One subsystem of Path2Models BMID000000141759, a genome-scale metabolic model of Dictyostelium discoideum AX4: 7 reactions and 9 genes.
The model assigns no subsystems; reactions are grouped by the KEGG pathway of their KEGG reaction, so a group may be only a fragment of its pathway. Arrows are two-way because the pipeline did not curate directions.

1. LL-2,6-Diaminoheptanedioate 2-epimerase, EC 5.1.1.7
   (2S,6S)-2,6-diaminopimelic acid dizwitterion <=> meso-2,6-diaminopimelic acid dizwitterion  (intracellular)
   Genes: dafE or DDB_G0270030 or DDB_G0270032 or DDB_G0289455

2. L-2-aminoadipate-6-semialdehyde:NAD(P)+ 6-oxidoreductase, EC 1.2.1.31
   H(+) + L-2-aminoadipate + ATP <=> diphosphate(3-) + L-Aminoadipate_adenylate  (intracellular)
   Genes: DDB_G0276821

3. L-2-Aminoadipate-6-semialdehyde:NAD(P)+ 6-oxidoreductase, EC 1.2.1.31
   L-Aminoadipate_adenylate + Holo-Lys2 <=> H(+) + AMP + alpha-Aminoadipoyl-S-acyl enzyme  (intracellular)
   Genes: DDB_G0276821

4. L-2-Aminoadipate-6-semialdehyde:NAD(P)+ 6-oxidoreductase, EC 1.2.1.31
   H(+) + alpha-Aminoadipoyl-S-acyl enzyme + NADPH <=> allysine zwitterion + NADP(+) + Holo-Lys2  (intracellular)
   Genes: DDB_G0276821

5. N6-(L-1,3-Dicarboxypropyl)-L-lysine:NADP+ oxidoreductase, EC 1.5.1.10, 1.5.1.9
   H2O + L-saccharopine + NADP(+) <=> H(+) + allysine zwitterion + NADPH + L-glutamate  (intracellular)
   Genes: sdh

6. L-2-aminoadipate:2-oxoglutarate aminotransferase, EC 2.6.1.39
   2-oxoglutarate + L-2-aminoadipate <=> 2-oxoadipate(2-) + L-glutamate  (intracellular)
   Genes: DDB_G0287711

7. 2-Hydroxybutane-1,2,4-tricarboxylate hydro-lyase, EC 4.2.1.114, 4.2.1.36, 4.2.1.79
   H2O + but-1-ene-1,2,4-tricarboxylate <=> (2R)-homocitrate  (intracellular)
   Genes: aco2 or aco1

Subsystem: Lysine biosynthesis